Cellular respiration > oxidative phosphorylation > cytochrome c oxidase complex > accessory assembly components > membrane insertase component COX18/Oxa1
Manihot esculenta, MapMan bin assignment (MapMan store resource 540)

Identifier: 2.4.5.3.6
Parent bin: Cellular respiration > oxidative phosphorylation > cytochrome c oxidase complex > accessory assembly components

Genes assigned to this bin (1):
- LOC110628537 (mitochondrial inner membrane protein OXA1-like)
